Allantoin degradation

Organism: Manihot esculenta
Source: Plant Reactome R-MES-1119502; GO: allantoin catabolic process (GO:0000256)

Inferred computationally, by protein orthology, from the curated rice pathway; names of forms and residue numbers follow that pathway's proteins.

Parent pathway: Amine and polyamine biosynthesis

Steps, following the curated links (steps without a link are placed after those that make their inputs):

(1) Conversion of allantoin to allantoate
Equation: H2O + allantoin [endoplasmic reticulum lumen] → allantoate [endoplasmic reticulum lumen]
Enzyme or catalyst: LOC110603810 [endoplasmic reticulum lumen], allantoinase activity (EC 3.5.2.5)
Where:
  allantoate = allantoic acid
Leads to: step 2

(2) Conversion of allantoate to ureidoglycine
Equation: H2O + allantoate [endoplasmic reticulum lumen] → S-ureidoglycine [endoplasmic reticulum lumen] + CO2 [endoplasmic reticulum lumen] + NH4+ [endoplasmic reticulum lumen]
Enzyme or catalyst: LOC110604128 [endoplasmic reticulum lumen], allantoate deiminase activity (EC 3.5.3.9)
Where:
  S-ureidoglycine = (S)-2-ureidoglycine zwitterion
Leads to: step 3

(3) Conversion of ureidoglycine to ureidoglycolate
Equation: S-ureidoglycine [endoplasmic reticulum lumen] + H2O → S-(-)-Ureidoglycolate [endoplasmic reticulum lumen] + NH4+ [endoplasmic reticulum lumen]
Enzyme or catalyst: LOC110629761 [endoplasmic reticulum lumen], ureidoglycine aminohydrolase activity (EC 3.5.3.26)
Where:
  S-(-)-Ureidoglycolate = (-)-ureidoglycolic acid
Leads to: step 4

(4) Conversion of ureidoglycolate to glyoxylate
Equation: H2O + S-(-)-Ureidoglycolate [endoplasmic reticulum lumen] → glyoxylate [endoplasmic reticulum lumen] + CO2 [endoplasmic reticulum lumen] + NH4+ [endoplasmic reticulum lumen]
Enzyme or catalyst: LOC110612063 [endoplasmic reticulum lumen], ureidoglycolate hydrolase activity (EC 3.5.1.116)
Where:
  glyoxylate = glyoxylic acid
Leads to: step 5

(5) Conversion of glyoxylate to 2-hydroxy-3-oxopropanoic acid
Equation: glyoxylate → 2-hydroxy-3-oxopropanoic acid + CO2
Location: plastid stroma
Enzyme or catalyst: Homologues of tartronate-semialdehyde synthase, tartronate-semialdehyde synthase activity (EC 4.1.1.47)
Where:
  Homologues of tartronate-semialdehyde synthase = any of LOC110620078, LOC110600467, LOC110622315

(6) Conversion of glycerate to 3-phosphoglycerate
Equation: D-glycerate + ATP → ADP + 3PG
Location: plastid stroma
Enzyme or catalyst: Manes.04G120700.v8.1 [chloroplast], glycerate kinase activity (EC 2.7.1.31)
Where:
  D-glycerate = D-glyceric acid
  3PG = 3-phosphonato-D-glycerate(3-)

Genes (8): LOC110600467, LOC110603810, LOC110604128, LOC110612063, LOC110620078, LOC110622315, LOC110629761, Manes.04G120700.v8.1